Arginine biosynthesis - Candidatus Caldarchaeum subterraneum
KEGG pathway csu00220
Organism: Candidatus Caldarchaeum subterraneum (Prokaryotes > Archaea > Nitrososphaerota > Caldarchaeum)
Derived from the reference map by orthology, which does not show that the pathway is active here.
Class: Metabolism > Amino acid metabolism

[Ornithine biosynthesis, mediated by LysW, glutamate => ornithine (module M00763, complete in this genome)]
1) L-Glutamate => LysW-L-glutamate. L-Glutamate + alpha-Aminoadipate carrier protein LysW + ATP <=> LysW-L-glutamate + ADP + Orthophosphate (R10929, EC 6.3.2.60). Catalysed by glutamate---[amino group carrier protein] ligase: CSUB_C0076.
2) LysW-L-glutamate => LysW-L-glutamyl 5-phosphate. LysW-L-glutamate + ATP <=> LysW-L-glutamyl 5-phosphate + ADP (R10930, EC 2.7.2.19). Catalysed by [amino group carrier protein]-L-2-aminoadipate/L-glutamate 6-kinase: CSUB_C1304.
3) LysW-L-glutamyl 5-phosphate => LysW-L-glutamate 5-semialdehyde. LysW-L-glutamyl 5-phosphate + NADPH + H+ <=> LysW-L-glutamate 5-semialdehyde + NADP+ + Orthophosphate (R10931, EC 1.2.1.106). Catalysed by [amino group carrier protein]-6-phospho-L-2-aminoadipate/5-phospho-L-glutamate reductase: CSUB_C1303.
4) LysW-L-glutamate 5-semialdehyde => LysW-L-ornithine. LysW-L-glutamate 5-semialdehyde + L-Glutamate <=> LysW-L-ornithine + 2-Oxoglutarate (R10932, EC 2.6.1.-). Catalysed by [amino-group carrier protein]-gamma-(L-lysyl/L-ornithyl)-L-glutamate aminotransferase: CSUB_C1307.
5) LysW-L-ornithine => L-Ornithine. LysW-L-ornithine + H2O <=> L-Ornithine + alpha-Aminoadipate carrier protein LysW (R10933, EC 3.5.1.132). Catalysed by [amino group carrier protein]-lysine/ornithine hydrolase: CSUB_C1309.

[Arginine biosynthesis, ornithine => arginine (module M00844, complete in this genome)]
1) Carbamoyl phosphate + L-Ornithine => L-Citrulline. Carbamoyl phosphate + L-Ornithine <=> Orthophosphate + L-Citrulline (R01398, EC 2.1.3.3). Catalysed by ornithine carbamoyltransferase: CSUB_C0153.
2) L-Citrulline + L-Aspartate => N-(L-Arginino)succinate. ATP + L-Citrulline + L-Aspartate <=> AMP + Diphosphate + N-(L-Arginino)succinate (R01954, EC 6.3.4.5). Catalysed by argininosuccinate synthase: CSUB_C1311.
3) N-(L-Arginino)succinate => L-Arginine + Fumarate. N-(L-Arginino)succinate <=> Fumarate + L-Arginine (R01086, EC 4.3.2.1). Catalysed by argininosuccinate lyase: CSUB_C1310.

[Arginine biosynthesis, glutamate => acetylcitrulline => arginine (module M00845, partly present)]
1) L-Glutamate => N-Acetyl-L-glutamate. Reaction R00259. No gene is listed for this step.
2) N-Acetyl-L-glutamate => N-Acetyl-L-glutamate 5-phosphate. Reaction R02649. No gene is listed for this step.
3) N-Acetyl-L-glutamate 5-phosphate => N-Acetyl-L-glutamate 5-semialdehyde. Reaction R03443. No gene is listed for this step.
4) N-Acetyl-L-glutamate 5-semialdehyde => N-Acetylornithine. Reaction R02283. No gene is listed for this step.
5) N-Acetylornithine + Carbamoyl phosphate => N-Acetyl-L-citrulline. Carbamoyl phosphate + N-Acetylornithine <=> Orthophosphate + N-Acetyl-L-citrulline (R07245, EC 2.1.3.9). Catalysed by N-acetylornithine carbamoyltransferase: CSUB_C1718.
6) N-Acetyl-L-citrulline => L-Citrulline. N-Acetyl-L-citrulline + H2O <=> Acetate + L-Citrulline (R09107, EC 3.5.1.16). Catalysed by acetylornithine deacetylase: CSUB_C0566, CSUB_C1048.
7) L-Citrulline + L-Aspartate => N-(L-Arginino)succinate. Reaction R01954 (CSUB_C1311), as in step 2 of module M00844.
8) N-(L-Arginino)succinate => L-Arginine + Fumarate. Reaction R01086 (CSUB_C1310), as in step 3 of module M00844.

[Further reactions]
Ammonia => L-Glutamine. ATP + L-Glutamate + Ammonia <=> ADP + Orthophosphate + L-Glutamine (R00253, EC 6.3.1.2). Catalysed by glutamine synthetase: CSUB_C0113.
N-Acetylornithine => L-Ornithine. N-Acetylornithine + H2O <=> Acetate + L-Ornithine (R00669, EC 3.5.1.16). Catalysed by acetylornithine deacetylase: CSUB_C0566, CSUB_C1048.
L-Glutamate <=> Ammonia. L-Glutamate + NAD+ + H2O <=> 2-Oxoglutarate + Ammonia + NADH + H+ (R00243, EC 1.4.1.3). Catalysed by glutamate dehydrogenase (NAD(P)+): CSUB_C0333, CSUB_C0363, CSUB_C0536.
Ammonia <=> Carbamoyl phosphate. ATP + Ammonia + HCO3- <=> ADP + Carbamoyl phosphate + H2O (R00150, EC 2.7.2.2). Catalysed by carbamate kinase: CSUB_C1719.
L-Glutamate <=> Ammonia. L-Glutamate + NADP+ + H2O <=> 2-Oxoglutarate + Ammonia + NADPH + H+ (R00248, EC 1.4.1.3). Catalysed by glutamate dehydrogenase (NAD(P)+): CSUB_C0333, CSUB_C0363, CSUB_C0536.
2-Oxoglutarate => L-Glutamate. L-Aspartate + 2-Oxoglutarate <=> Oxaloacetate + L-Glutamate (R00355, EC 2.6.1.1). Catalysed by aspartate aminotransferase: CSUB_C0393.

[Other genes on the map]
CSUB_C1305: lysine biosynthesis protein LysW [K05826]

[Modules complete in this genome]
Ornithine biosynthesis, mediated by LysW, glutamate => ornithine (M00763)
Arginine biosynthesis, ornithine => arginine (M00844)
